Organism: Schrenkiella parvula
Source: MapMan bin assignment (PLAZA 5.0)

Genes assigned to this bin (2):
- Sp3g08770
- Sp6g38310

MapMan bin: External stimuli response > virus > virus infection > resistance factor (BTR1)
Identifier: 26.11.3.2
Parent bin: External stimuli response > virus > virus infection
